Calvin cycle in Hartmannibacter diazotrophicus

Class: Carbohydrate biosynthesis. Proteins placed by automatic annotation (unreviewed entries).

Member: fructose-bisphosphate aldolase (EC 4.1.2.13). Genes: fda (HDIA_2211, A0A2C9D5Z4), fbaA (HDIA_3860, A0A2C9DCF1)
  beta-D-fructose 1,6-bisphosphate = D-glyceraldehyde 3-phosphate + dihydroxyacetone phosphate [RHEA:14729]
